# DNA replication - Sporosarcina ureilytica
KEGG pathway surl03030
Organism: Sporosarcina ureilytica (Prokaryotes > Bacteria > Bacilli > Sporosarcina)
Projected from a reference pathway through KEGG orthologs, so not all of it need apply to this organism.
Class: Genetic Information Processing > Replication and repair

A complex network of interacting proteins and enzymes is required for DNA replication. Generally, DNA replication follows a multistep enzymatic pathway. At the DNA replication fork, a DNA helicase (DnaB or MCM complex) precedes the DNA synthetic machinery and unwinds the duplex parental DNA in cooperation with the SSB or RPA. On the leading strand, replication occurs continuously in a 5 to 3 direction, whereas on the lagging strand, DNA replication occurs discontinuously by synthesis and joining of short Okazaki fragments. In prokaryotes, the leading strand replication apparatus consists of a DNA polymerase (pol III core), a sliding clamp (beta), and a clamp loader (gamma delta complex). The DNA primase (DnaG) is needed to form RNA primers. Normally, during replication of the lagging-strand DNA template, an RNA primer is removed either by an RNase H or by the 5 to 3 exonuclease activity of DNA pol I, and the DNA ligase joins the Okazaki fragments. In eukaryotes, three DNA polymerases (alpha, delta, and epsilon) have been identified. DNA primase forms a permanent complex with DNA polymerase alpha. PCNA and RFC function as a clamp and a clamp loader. FEN 1 and RNase H1 remove the RNA from the Okazaki fragments and DNA ligase I joins the DNA.

Genes:
* BI350_00605: DNA polymerase III subunit epsilon [K02342; EC 2.7.7.7]
* BI350_15465: hypothetical protein [K02342; EC 2.7.7.7]
* BI350_06530: DNA polymerase III subunit alpha [K02337; EC 2.7.7.7]
* polC (BI350_12305): PolC-type DNA polymerase III [K03763; EC 2.7.7.7]
* BI350_01020: DNA polymerase III subunit gamma/tau [K02343; EC 2.7.7.7]
* BI350_00960: DNA polymerase III subunit delta' [K02341; EC 2.7.7.7]
* BI350_10465: DNA polymerase III subunit delta [K02340; EC 2.7.7.7]
* BI350_01150: DNA polymerase III subunit beta [K02338; EC 2.7.7.7]
* BI350_01270: replicative DNA helicase [K02314; EC 5.6.2.3]
* BI350_07340: hypothetical protein [K02314; EC 5.6.2.3]
* BI350_10255: DNA primase [K02316; EC 2.7.7.101]
* BI350_01245: single-stranded DNA-binding protein [K03111]
* BI350_15495: hypothetical protein [K03111]
* BI350_08400: hypothetical protein [K03469; EC 3.1.26.4]
* rnhA (BI350_10715): ribonuclease HI [K03469; EC 3.1.26.4]
* BI350_12580: ribonuclease HII [K03470; EC 3.1.26.4]
* BI350_06875: ribonuclease HIII [K03471; EC 3.1.26.4]
* BI350_06610: DNA polymerase I [K02335; EC 2.7.7.7]
* ligA (BI350_03670): DNA ligase (NAD(+)) LigA [K01972; EC 6.5.1.2]
